# ABC transporters - Chryseobacterium oryzae
KEGG pathway corz02010
Organism: Chryseobacterium oryzae (Prokaryotes > Bacteria > Bacteroidota > Chryseobacterium)
The steps and any description are KEGG's general ones. This genome's genes are matched to them by orthology.
Class: Environmental Information Processing > Membrane transport

Interactions and regulation (reference wiring, genes placed by orthology)
* Lipopolysaccharide is linked to the complex of MTP08_13240 [wzt] + MTP08_13235 [wzm] (relation type not given).
* Lipoprotein is linked to the complex of MTP08_06585 [lolD] + MTP08_02570 [lolC_E_F]/MTP08_09590 [lolC_E_F] (relation type not given).
* Lipopolysaccharide is linked to the complex of lptB + MTP08_12935 [lptG] + MTP08_06025 [lptF] (relation type not given).
* Phospholipid is linked to the complex of MTP08_13515 [mlaF] + MTP08_13510 [mlaE] + MTP08_13460 [mlaD] (relation type not given).

Genes
* MTP08_13460: MlaD family protein [K02067]
* MTP08_13510: ABC transporter permease [K02066]
* MTP08_13515: ATP-binding cassette domain-containing protein [K02065]
* MTP08_13235: ABC transporter permease [K09690]
* MTP08_13240: polysaccharide ABC transporter ATP-binding protein [K09691; EC 7.5.2.14]
* MTP08_02570: ABC transporter permease [K09808]
* MTP08_09590: FtsX-like permease family protein [K09808]
* MTP08_06585: ABC transporter ATP-binding protein [K09810; EC 7.6.2.-]
* MTP08_06025: LptF/LptG family permease [K07091]
* MTP08_12935: LptF/LptG family permease [K11720]
* lptB (MTP08_04450): LPS export ABC transporter ATP-binding protein [K06861; EC 7.5.2.5]
* MTP08_11410: permease-like cell division protein FtsX [K09811]
* MTP08_02060: ATP-binding cassette domain-containing protein [K09812]
* MTP08_12890: ABC transporter ATP-binding protein/permease [K11085; EC 7.5.2.6]
* MTP08_12430: ABC transporter ATP-binding protein/permease [K18889]
* MTP08_01135: ABC transporter ATP-binding protein/permease [K18890]
